# Protein biosynthesis > mRNA quality control > Exon Junction complex (EJC)

Organism: Triticum dicoccoides
Source: MapMan bin assignment (PLAZA 5.0)

Protein biosynthesis > mRNA quality control > Exon Junction complex (EJC) > core components (14):
LOC119325700, LOC119318710, TRIDC1BG059750, TRIDC2AG039400, TRIDC5AG066070, TRIDC5BG070920, TRIDC1BG014700, TRIDC3AG031870, LOC119330037, TRIDC3BG048510, TRIDC1AG051910, TRIDC1AG011880, LOC119338026, TRIDC3BG036500

Protein biosynthesis > mRNA quality control > Exon Junction complex (EJC) > peripheral components (13):
LOC119270569 LOC119296092 LOC119286947 TRIDC4BG038450 LOC119285768 LOC119362907 TRIDC4AG011950 TRIDC3BG081510 LOC119290851 LOC119349725 LOC119285251 TRIDC2AG020190 LOC119294763

Identifier: 17.3.1
Parent bin: Protein biosynthesis > mRNA quality control
Child terms with annotated genes: Protein biosynthesis > mRNA quality control > Exon Junction complex (EJC) > core components (14); Protein biosynthesis > mRNA quality control > Exon Junction complex (EJC) > peripheral components (13)
